Type V secretion system in Acidihalobacter yilgarnensis F5

Genome GCF_001753245.1 (Gammaproteobacteria); 2 of 4 orthologous groups present.

- FhaC, Two-partner (type Vb) secretion system  protein, HlyB/FhaC/ShlB/HecB family (COG2831): BI364_RS13960 (WP_156782772.1, 168 aa), BI364_RS18055 (WP_156782771.1, 402 aa)
- TamB, Autotransporter translocation and assembly protein TamB (COG2911): BI364_RS11745 (WP_070078898.1, 985 aa)
Not found in this genome: Hia (COG5295), EstA (COG5571)
